Protein biosynthesis > organelle machinery > mitochondrial ribosome biogenesis > large ribosomal subunit proteome > component uL30m
Lotus japonicus, MapMan bin assignment (MapMan store resource 543)

Identifier: 17.6.1.2.27
Parent bin: Protein biosynthesis > organelle machinery > mitochondrial ribosome biogenesis > large ribosomal subunit proteome

Genes assigned to this bin (4):
- lotjagi1g1v0065300
- lotjagi1g1v0065500
- lotjagi1g1v0061900
- lotjagi2g1v0001100_lc
